Proteasome - Natronobacterium gregoryi
KEGG pathway nge03050
Organism: Natronobacterium gregoryi (Prokaryotes > Archaea > Methanobacteriota > Natronobacterium)
Derived from the reference map by orthology, which does not show that the pathway is active here.
Class: Genetic Information Processing > Folding, sorting and degradation

The proteasome is a protein-destroying apparatus involved in many essential cellular functions, such as regulation of cell cycle, cell differentiation, signal transduction pathways, antigen processing for appropriate immune responses, stress signaling, inflammatory responses, and apoptosis. It is capable of degrading a variety of cellular proteins in a rapid and timely fashion and most substrate proteins are modified by ubiquitin before their degradation by the proteasome. The proteasome is a large protein complex consisting of a proteolytic core called the 20S particle and ancillary factors that regulate its activity in various ways. The most common form is the 26S proteasome containing one 20S core particle and two 19S regulatory particles that enable the proteasome to degrade ubiquitinated proteins by an ATP-dependent mechanism. Another form is the immunoproteasome containing two 11S regulatory particles, PA28 alpha and PA28 beta, which are induced by interferon gamma under the conditions of intensified immune response. Other regulatory particles include PA28 gamma and PA200. Although PA28 gamma also belongs to a family of activators of the 20S proteasome, it is localized within the nucleus and forms a homoheptamer. PA28 gamma has been implicated in the regulation of cell cycle progression and apoptosis. PA200 has been identified as a large nuclear protein that stimulates proteasomal hydrolysis of peptides.

Genes:
  Natgr_0854: 26S proteasome subunit P45 family [K03420]
  Natgr_1970: 26S proteasome subunit P45 family [K03420]
  Natgr_3644: proteasome endopeptidase complex, archaeal, alpha subunit [K03432; EC 3.4.25.1]
  Natgr_3623: proteasome endopeptidase complex, archaeal, beta subunit [K03433; EC 3.4.25.1]
